MapMan bin: Photosynthesis > photophosphorylation > photosystem I > PS-I complex > component PsaK
Species: Physcomitrium patens
Database: MapMan bin assignment (MapMan store resource 542)
Identifier: 1.1.4.2.11
Parent bin: Photosynthesis > photophosphorylation > photosystem I > PS-I complex

Genes assigned to this bin (3):
- pp3c13_10520v3.1
- pp3c3_10740v3.1
- pp3c13_10540v3.1
